EMBL GEMs Bifidobacterium callitrichos DSM 23973: Reactions with no subsystem
Organism: Bifidobacterium callitrichos DSM 23973
11 reactions and 7 genes.

- L-Glutamate + Mercaptopyruvate => 2-Oxoglutarate + L-Cysteine in the cytosol. Cysteine transaminase irreversible (EC 2.6.1.3), no gene assigned.
- 2 Reduced glutathione + S-Sulfo-L-cysteine <=> L-Cysteine + Oxidized glutathione + H+ + Sulfite in the cytosol. SCYSSL, no gene assigned.
- L-Cysteine + O-Succinyl-L-homoserine => H+ + Succinate + L Cystathionine in the cytosol. O succinylhomoserine lyase  L cysteine, no gene assigned.
- H2O + L Cystathionine => 2-Oxobutanoate + L-Cysteine + Ammonium in the cytosol. Cystathionine g lyase, encoded by WP_043164927.1.
- 0.000215957 10-Formyltetrahydrofolate + 0.497466 L-Alanine + 0.000215957 S-Adenosyl-L-methionine + 0.286451 L-Arginine + 0.233442 L-Asparagine + 0.233442 L-Aspartate + 52.4155 ATP + 0.00504062 Calcium + 0.00504062 Chloride + 0.000557809 Coenzyme A + 9.68419e-05 Co2+ + 0.129292 CTP + 0.000686609 Cu2+ + 0.0886878 L-Cysteine + 0.0253397 DATP + 0.0261638 DCTP + 0.0261638 DGTP + 0.0253397 DTTP + 0.000215957 Flavin adenine dinucleotide oxidized + 0.00650293 Fe2+ + 0.00756142 Fe3+ + 0.254849 L-Glutamine + 0.254849 L-Glutamate + 0.59329 Glycine + 0.208303 GTP + 47.0666 H2O + 0.0917461 L-Histidine + 0.281354 L-Isoleucine + 0.189029 Potassium + 0.436303 L-Leucine + 0.332324 L-Lysine + 0.148832 L-Methionine + 0.00840103 Magnesium + 0.000215957 5,10-Methylenetetrahydrofolate + 0.000669178 Mn2+ + 9.68419e-05 Menaquinol 8 + 0.00177318 Nicotinamide adenine dinucleotide + 0.000432883 Nicotinamide adenine dinucleotide phosphate + 0.179414 L-Phenylalanine + 0.214074 L-Proline + 0.000215957 Pyridoxal 5'-phosphate + 0.000215957 Riboflavin + 0.208977 L-Serine + 0.004201 Sulfate + 0.000215957 5,6,7,8-Tetrahydrofolate + 0.000215957 Thiamine diphosphate + 0.245675 L-Threonine + 0.0550478 L-Tryptophan + 0.133541 L-Tyrosine + 0.0968419 Undecaprenyl-diphospho-N-acetylmuramoyl-(N-acetylglucosamine)-L-ala-D-glu-meso-2,6-diaminopimeloyl-D-ala-D-ala + 0.139553 UTP + 0.409798 L-Valine + 0.000330231 Zinc => 52.2462 ADP + 52.2462 H+ + 52.242 Phosphate + 0.749462 Diphosphate in the cytosol. Biomass reaction, no gene assigned.
- (S)-2-Acetolactate + H+ + Nicotinamide adenine dinucleotide phosphate - reduced => (R)-2,3-Dihydroxy-3-methylbutanoate + Nicotinamide adenine dinucleotide phosphate in the cytosol. Acetohydroxy acid isomeroreductase (EC 1.1.1.86), encoded by ilvC [WP_043166757_1].
- Nicotinate D-ribonucleotide + Diphosphate <=> H+ + Nicotinate + 5-Phospho-alpha-D-ribose 1-diphosphate in the cytosol. Nicotinate phosphoribosyltransferase, encoded by WP_043166937.1.
- 3-Phospho-D-glyceroyl phosphate + ADP <=> 3-Phospho-D-glycerate + ATP in the cytosol. Phosphoglycerate kinase, encoded by WP_043163713.1.
- 3-Phospho-D-glycerate <=> D-Glycerate 2-phosphate in the cytosol. Phosphoglycerate mutase (EC 5.4.2.12), encoded by EMB92_RS02680 [WP_043167675_1].
- D-Glucose 6-phosphate + H2O => D-Glucose + Phosphate in the cytosol. PPGKr (EC 3.1.3.9), encoded by WP_043166364.1.
- H2O + Phosphonate => H2 + Phosphate in the periplasm. Phosphonate hydrogenase (periplasm), encoded by WP_081887363.1.